A KEGG organism pathway
Organism: Streptococcus zhangguiae (Prokaryotes > Bacteria > Bacilli > Streptococcus)
Projected from a reference pathway through KEGG orthologs, so not all of it need apply to this organism.
Only part of this genome's gene assignments is listed here.

Reactions
  (R)-4'-Phosphopantothenoyl-L-cysteine => Pantetheine 4'-phosphate. (R)-4'-Phosphopantothenoyl-L-cysteine <=> Pantetheine 4'-phosphate + CO2 (R03269, EC 4.1.1.36). Catalysed by phosphopantothenoylcysteine decarboxylase: coaC (J5M87_05295).
  Pantetheine 4'-phosphate <=> Dephospho-CoA. ATP + Pantetheine 4'-phosphate <=> Diphosphate + Dephospho-CoA (R03035, EC 2.7.7.3). Catalysed by pantetheine-phosphate adenylyltransferase: coaD (J5M87_07145).
  L-Valine <=> 3-Methyl-2-oxobutanoic acid. L-Valine + 2-Oxoglutarate <=> 3-Methyl-2-oxobutanoic acid + L-Glutamate (R01214, EC 2.6.1.42). Catalysed by branched-chain amino acid aminotransferase: J5M87_04290.
  Pyruvate => (S)-2-Acetolactate. (S)-2-Acetolactate + CO2 <=> 2 Pyruvate (R00226, EC 2.2.1.6). Catalysed by acetolactate synthase I/II/III large subunit: J5M87_01755; acetolactate synthase I/III small subunit: ilvN (J5M87_01760).
  (S)-2-Acetolactate => (R)-2,3-Dihydroxy-3-methylbutanoate. (R)-2,3-Dihydroxy-3-methylbutanoate + NADP+ <=> (S)-2-Acetolactate + NADPH + H+ (R04439, EC 1.1.1.86). Catalysed by ketol-acid reductoisomerase: ilvC (J5M87_01765).
  (R)-2,3-Dihydroxy-3-methylbutanoate => 3-Methyl-2-oxobutanoic acid. (R)-2,3-Dihydroxy-3-methylbutanoate <=> 3-Methyl-2-oxobutanoic acid + H2O (R04441, EC 4.2.1.9). Catalysed by dihydroxy-acid dehydratase: ilvD (J5M87_01750).

This pathway is Pantothenate and CoA biosynthesis - Streptococcus zhangguiae.
KEGG pathway szg00770
Class: Metabolism > Metabolism of cofactors and vitamins

Modules complete in this genome
  Valine/isoleucine biosynthesis, pyruvate => valine / 2-oxobutanoate => isoleucine (M00019)
  Coenzyme A biosynthesis, pantothenate => CoA (M00120)
